Selenocysteinyl-tRNA(Sec) biosynthesis in Echinococcus granulosus

Class: Aminoacyl-tRNA biosynthesis. Proteins placed by automatic annotation (unreviewed entries).

Sub-pathway: selenocysteinyl-tRNA(Sec) from L-seryl-tRNA(Sec) (archaeal/eukaryal route)
Step 2 of 2: O-phospho-L-seryl-tRNA(Sec):L-selenocysteinyl-tRNA synthase (EC 2.9.1.2). Genes: EGR_06833 (W6UCA4)
  O-phospho-L-seryl-tRNA(Sec) + selenophosphate + H2O = L-selenocysteinyl-tRNA(Sec) + 2 phosphate [RHEA:25041]
